Severe drought

Organism: Dioscorea rotundata
Source: Plant Reactome R-DRO-9928831

Inferred computationally, by protein orthology, from the curated rice pathway; names of forms and residue numbers follow that pathway's proteins.

Parent pathway: Flowering under drought stress

Steps (the source gives no order; links and order are inferred where one step's product is used by another):

Reaction 1: Expression of RCN1
Outputs: Homologues of RCN1
Takes place in: nucleoplasm
Activators (+): LOC120262991
Where:
  Homologues of RCN1 = any of LOC120270732, LOC120253832, LOC120261831
Leads to: step 2

Reaction 2: Translocation of RCN1
Inputs: Homologues of RCN1 [nucleoplasm]
Outputs: Homologues of RCN1 [cytosol]

Reaction 3: Expression of ABF1
Outputs: LOC120261632
Takes place in: nucleoplasm

Reaction 4: Translocation of RCN:14-3-3 tetramer
Inputs: RCN:14-3-3 tetramer [cytosol]
Outputs: RCN:14-3-3 tetramer [nucleoplasm]
Where:
  RCN:14-3-3 tetramer = complex of 2 Ghost homologue of GF14C, 2 Homologues of RCN1

Members (5): LOC120253832, LOC120261632, LOC120261831, LOC120262991, LOC120270732